Trehalose degradation II

Organism: Vigna angularis
Source: Plant Reactome R-VAN-1119601; GO: trehalose catabolic process (GO:0005993)

Inferred computationally, by protein orthology, from the curated rice pathway; names of forms and residue numbers follow that pathway's proteins.

Parent pathway: Carbohydrate metabolism

Steps in order:

(1) alpha,alpha-trehalase
Equation: H2O + alpha,alpha'-trehalose → 2 beta-D-glucose
Compartment: cytosol
Catalyst: Homologues of trehalase (LOC_OS10G37660), alpha,alpha-trehalase activity (EC 3.2.1.28)
Where:
  beta-D-glucose = D-glucopyranose
  Homologues of trehalase (LOC_OS10G37660) = any of LOC108322931, LOC108324192
Leads to: step 2

(2) Glucokinase
Equation: beta-D-glucose + ATP → beta-D-glucose-6-phosphate + ADP + H+
Compartment: cytosol
Catalyst: Homologues of hexokinase 3 (LOC_OS01G71320), glucokinase activity (EC 2.7.1.2)
Where:
  Homologues of hexokinase 3 (LOC_OS01G71320) = any of LOC108340708, LOC108320825

Members (4): LOC108320825, LOC108322931, LOC108324192, LOC108340708